L-histidine biosynthesis in Targowskia paracuniculus

Class: Amino-acid biosynthesis. Proteins placed by automatic annotation (unreviewed entries).

Sub-pathway: L-histidine from 5-phospho-alpha-D-ribose 1-diphosphate
Step 1 of 9: ATP phosphoribosyltransferase (EC 2.4.2.17). Genes: hisG (B0187_07740, A0A1T0ARN7)
  1-(5-phospho-beta-D-ribosyl)-ATP + diphosphate = 5-phospho-alpha-D-ribose 1-diphosphate + ATP [RHEA:18473]
Step 3 of 9: phosphoribosyl-AMP cyclohydrolase (EC 3.5.4.19); phosphoribosyl-ATP diphosphatase (EC 3.6.1.31). Genes: hisI (B0187_07690, A0A1T0ARM7)
  1-(5-phospho-beta-D-ribosyl)-5'-AMP + H2O = 1-(5-phospho-beta-D-ribosyl)-5-[(5-phospho-beta-D-ribosylamino)methylideneamino]imidazole-4-carboxamide [RHEA:20049]
  1-(5-phospho-beta-D-ribosyl)-ATP + H2O = 1-(5-phospho-beta-D-ribosyl)-5'-AMP + diphosphate + H(+) [RHEA:22828]
Step 4 of 9: 1-(5-phosphoribosyl)-5-[(5-phosphoribosylamino)methylideneamino]imidazole-4-carboxamide isomerase (EC 5.3.1.16). Genes: hisA (B0187_07700, A0A1T0AR79)
  1-(5-phospho-beta-D-ribosyl)-5-[(5-phospho-beta-D-ribosylamino)methylideneamino]imidazole-4-carboxamide = 5-[(5-phospho-1-deoxy-D-ribulos-1-ylimino)methylamino]-1-(5-phospho-beta-D-ribosyl)imidazole-4-carboxamide [RHEA:15469]
Step 5 of 9: imidazole glycerol-phosphate synthase (EC 4.3.2.10). Genes: hisF (B0187_07695, A0A1T0AR52)
  5-[(5-phospho-1-deoxy-D-ribulos-1-ylimino)methylamino]-1-(5-phospho-beta-D-ribosyl)imidazole-4-carboxamide + L-glutamine = D-erythro-1-(imidazol-4-yl)glycerol 3-phosphate + 5-amino-1-(5-phospho-beta-D-ribosyl)imidazole-4-carboxamide + L-glutamate + H(+) [RHEA:24793]
Step 5 of 9: imidazole glycerol-phosphate synthase (EC 4.3.2.10); glutaminase (EC 3.5.1.2). Genes: hisH (B0187_07705, A0A1T0ARQ9)
  5-[(5-phospho-1-deoxy-D-ribulos-1-ylimino)methylamino]-1-(5-phospho-beta-D-ribosyl)imidazole-4-carboxamide + L-glutamine = D-erythro-1-(imidazol-4-yl)glycerol 3-phosphate + 5-amino-1-(5-phospho-beta-D-ribosyl)imidazole-4-carboxamide + L-glutamate + H(+) [RHEA:24793]
  L-glutamine + H2O = L-glutamate + NH4(+) [RHEA:15889]
Step 6 of 9: imidazoleglycerol-phosphate dehydratase (EC 4.2.1.19); histidinol-phosphatase (EC 3.1.3.15). Genes: hisB (B0187_07715, A0A1T0ASB8)
  D-erythro-1-(imidazol-4-yl)glycerol 3-phosphate = 3-(imidazol-4-yl)-2-oxopropyl phosphate + H2O [RHEA:11040]
  L-histidinol phosphate + H2O = L-histidinol + phosphate [RHEA:14465]
Step 7 of 9: histidinol-phosphate transaminase (EC 2.6.1.9). Genes: hisC (B0187_07725, A0A1T0AQV4), hisC (B0187_05510, A0A1T0ASL4)
  L-histidinol phosphate + 2-oxoglutarate = 3-(imidazol-4-yl)-2-oxopropyl phosphate + L-glutamate [RHEA:23744]
Step 9 of 9: histidinol dehydrogenase (EC 1.1.1.23). Genes: hisD (B0187_07735, A0A1T0AR45)
  L-histidinol + 2 NAD(+) + H2O = L-histidine + 2 NADH + 3 H(+) [RHEA:20641]
